Organism: Streptococcus gallolyticus. Proteins placed by automatic annotation (unreviewed entries).

Member: beta-ketoacyl-[acyl-carrier-protein] synthase III (EC 2.3.1.180). Genes: fabH (SAMN05660328_10910, A0A1I7J771)
  malonyl-[ACP] + acetyl-CoA + H(+) = 3-oxobutanoyl-[ACP] + CO2 + CoA [RHEA:12080]
Member: 3-oxoacyl-[acyl-carrier-protein] reductase (EC 1.1.1.100). Genes: SAMN05660328_10914 (A0A1I7J7J5)
  a (3R)-hydroxyacyl-[ACP] + NADP(+) = a 3-oxoacyl-[ACP] + NADPH + H(+) [RHEA:17397]
Member: beta-ketoacyl-[acyl-carrier-protein] synthase I (EC 2.3.1.41); beta-ketoacyl-[acyl-carrier-protein] synthase II (EC 2.3.1.179). Genes: SAMN05660328_10915 (A0A139MRY1)
  a fatty acyl-[ACP] + malonyl-[ACP] + H(+) = a 3-oxoacyl-[ACP] + holo-[ACP] + CO2 [RHEA:22836]
  (9Z)-hexadecenoyl-[ACP] + malonyl-[ACP] + H(+) = 3-oxo-(11Z)-octadecenoyl-[ACP] + holo-[ACP] + CO2 [RHEA:55040]
Other members. Genes: acpP (SAMN05660328_10911, A0A060RL12), acpP (SAMN05660328_11014, A0A139QNB9), SAMN05660328_10916 (A0A1I7J7L5)

Pathway: fatty acid biosynthesis (lipid metabolism) in Streptococcus gallolyticus.
